Organism: Candidatus Planktophila vernalis. Proteins placed by automatic annotation (unreviewed entries).

Sub-pathway: GDP-L-fucose from GDP-alpha-D-mannose
Step 2 of 2: GDP-L-fucose synthase (EC 1.1.1.271). Genes: fcl (A7sIIA15_06640, A0A249KUM3)
  GDP-beta-L-fucose + NADP(+) = GDP-4-dehydro-alpha-D-rhamnose + NADPH + H(+) [RHEA:18885]

Pathway: GDP-L-fucose biosynthesis via de novo pathway (nucleotide-sugar biosynthesis) in Candidatus Planktophila vernalis.
